Novobiocin biosynthesis in Arabidopsis thaliana
Subsystem of Path2Models BMID000000140799, a genome-scale metabolic model of Arabidopsis thaliana. It holds 1 reaction and 15 genes.
The model assigns no subsystems; reactions are grouped by the KEGG pathway of their KEGG reaction, so a group may be only a fragment of its pathway. Arrows are two-way because the pipeline did not curate directions.

- 2-oxoglutarate + L-tyrosine zwitterion <=> 3-(4-hydroxyphenyl)pyruvate + L-glutamate in the intracellular. L-tyrosine:2-oxoglutarate aminotransferase (EC 2.6.1.1, 2.6.1.5, 2.6.1.57, 2.6.1.9), encoded by TAT3 or AT4G23590 or CORI3 or AT4G28410 or AT4G28420 or AT5G36160 or TAT7 or ASP4 or AAT or ASP1 or ASP5 or ASP3 or ASP2 or HISN6B or HPA1.

Genes: TAT3, AT4G23590, CORI3, AT4G28410, AT4G28420, AT5G36160, TAT7, ASP4, AAT, ASP1, ASP5, ASP3, ASP2, HISN6B, HPA1